scopoletin biosynthesis

Organism: Ananas comosus
Source: PineappleCyc enzyme list, placed on PMN pathways by enzyme name (computationally predicted pathway/genome database)

Reactions in order:
1. S-adenosyl-L-methionine + (E)-caffeoyl-CoA => H+ + feruloyl-CoA + S-adenosyl-L-homocysteine (EC 2.1.1.104; CAFFEOYL-COA-O-METHYLTRANSFERASE-RXN)
   enzyme: caffeoyl-CoA O-methyltransferase, encoded by Aco000942, Aco000839, Aco000838, Aco000946, Aco017493, Aco018902, Aco011498, Aco013273
2. feruloyl-CoA + 2-oxoglutarate + dioxygen => 6'-hydroxyferuloyl-CoA + succinate + CO2 (EC 1.14.11; RXN-12349)
   enzyme: 4-feruloyl 2-hydroxylase, encoded by Aco029132
3. 6'-hydroxyferuloyl-CoA => scopoletin + coenzyme A (RXN-12350; spontaneous)

Genes (9): Aco000942, Aco000839, Aco000838, Aco000946, Aco017493, Aco018902, Aco011498, Aco013273, Aco029132

Identifier: PWY-6792
Pathway class: Coumarins Biosynthesis
Linked pathways: (E)-caffeoyl-CoA -> phenylpropanoid biosynthesis
Evidence in the reference record: experimental
References: PMID 18547395

Summary (from the reference record of this pathway):
Scopoletin (7-hydroxy-6-methoxy coumarin) is a hydroxycoumarin. It is found in a number of plant species including Arabidopsis, cassava, sweet potato, sunflower, cotton and tobacco [PMID 19004461, 18547395]. Scopoletin is thought to be involved in plant defense responses. In tobacco, accumulation of scopoletin was shown to strongly correlate with tobacco mosaic virus-induced localized acquired resistance [PMID 12060240]. Scopoletin was indicated to have many pharmacological effects as well, such as antidepressant [PMID 20599906], anti-arthritic [PMID 21078410], anti-gastro-esophageal inflammatory [PMID 21163341], potential in ameliorate insulin resistance [PMID 20886413], and potential in treatment of hypertriglyceridemia [PMID 17786283]. In addition, it was also shown to have antitermite activity [PMID 20563628]. The biosynthesis pathway leading to scopoletin in plants is still largely unclear. Genetic and biochemical evidence in Arabidopsis supports that, in this plant, scopoletin is derived from feruloyl-CoA, not ferulate [PMID 18547395] as previously thought. A 2-oxoglutarate-dependent dioxygenase is responsible for the ortho-hydroxylation of feruloyl-CoA, an important branch point from lignin biosynthesis. Ortho-hydroxylation of the feruloyl-CoA aromatic ring is followed by trans-cis isomerization of the side chain, and subsequent lactonization to close the ring and yield scopoletin. The mechanism of the E-Z isomerization step in the biosynthesis of coumarins varies between genera or even species, for being either light-dependent photoisomerization or light-independent enzyme catalyzed isomerization [PMID 19004461]. It is not clear what mechanism is involved in the above depicted scopoletin biosynthesis pathway in Arabidopsis.
